Organism: Spirodela intermedia. Proteins placed by automatic annotation (unreviewed entries).

Other members. Genes: SI8410_08011139 (A0A7I8KS41)

Pathway: biotin biosynthesis (cofactor biosynthesis) in Spirodela intermedia.
